One subsystem of Gut microbiome atlas model msp_1880, a genome-scale metabolic model of unclassified Phascolarctobacterium (metagenomic species pangenome msp_1880): 15 reactions.
The model file names no subsystems; reactions are grouped by the subsystem or pathway that their identifiers have in BiGG, VMH, KEGG or MetaCyc, so a group may be only a fragment of its pathway.

- L-Serine + indol -> H2O + L-Tryptophan in the cytosol. L-Serine hydro-lyase (adding indoleglycerol-phosphate) (EC 4.2.1.20), no gene assigned.
- H+ + Pretyrosine -> H2O + CO2 + L-Phenylalanine in the cytosol. L-Arogenate hydro-lyase (decarboxylating) (EC 4.2.1.51, 4.2.1.91), no gene assigned.
- H2O + Phosphoenolpyruvate + D-Erythrose4-phosphate -> Phosphate + H+ + DAHP in the cytosol. Phosphoenolpyruvate:D-erythrose-4-phosphate (EC 2.5.1.54, 4.1.2.15), no gene assigned.
- DAHP -> Phosphate + H+ + 5-Dehydroquinate in the cytosol. 2-Dehydro-3-deoxy-D-arabino-heptonate 7-phosphate phosphate-lyase (EC 4.2.3.4, 4.6.1.3), no gene assigned.
- 5-Dehydroquinate -> H2O + 3-Dehydroshikimate in the cytosol. 3-Dehydroquinate hydro-lyase (EC 4.2.1.10), no gene assigned.
- NADP + Shikimate <-> NADPH + H+ + 3-Dehydroshikimate in the cytosol. Shikimate:NADP+ 5-oxidoreductase (EC 1.1.1.25, 1.1.1.282), no gene assigned.
- Glyceraldehyde3-phosphate + indol -> Indoleglycerol phosphate in the cytosol. (1S,2R)-1-C-(indol-3-yl)glycerol 3-phosphate (EC 4.1.2.8, 4.2.1.20), no gene assigned.
- ATP + Shikimate -> ADP + 3-phosphoshikimate in the cytosol. ATP:shikimate 3-phosphotransferase (EC 2.7.1.71), no gene assigned.
- Phosphoenolpyruvate + 3-phosphoshikimate <-> Phosphate + H+ + 5-O--1-Carboxyvinyl-3-phosphoshikimate in the cytosol. Phosphoenolpyruvate:3-phosphoshikimate (EC 2.5.1.19), no gene assigned.
- 5-O--1-Carboxyvinyl-3-phosphoshikimate -> Phosphate + H+ + Chorismate in the cytosol. 5-O-(1-Carboxyvinyl)-3-phosphoshikimate phosphate-lyase (EC 4.2.3.5), no gene assigned.
- NH3 + Chorismate -> H2O + Pyruvate + H+ + Anthranilate in the cytosol. Chorismate pyruvate-lyase (amino-accepting) (EC 4.1.3.27), no gene assigned.
- L-Glutamine + Chorismate -> Pyruvate + L-Glutamate + H+ + Anthranilate in the cytosol. Chorismate pyruvate-lyase (amino-accepting) (EC 4.1.3.27), no gene assigned.
- Chorismate -> Prephenate in the cytosol. Chorismate pyruvatemutase (EC 5.4.99.5), no gene assigned.
- H+ + Prephenate -> H2O + CO2 + Phenylpyruvate in the cytosol. Prephenate hydro-lyase (decarboxylating) (EC 4.2.1.51, 4.2.1.91), no gene assigned.
- NAD + Prephenate -> NADH + CO2 + p-hydroxyphenylpyruvate in the cytosol. Prephenate:NAD+ oxidoreductase(decarboxylating) (EC 1.3.1.12, 1.3.1.43, 1.3.1.52), no gene assigned.

Subsystem: Phenylalanine, tyrosine and tryptophan biosynthesis